Organism: Caloramator mitchellensis. Proteins placed by automatic annotation (unreviewed entries).

Sub-pathway: S-adenosylmethioninamine from S-adenosyl-L-methionine
Step 1 of 1: adenosylmethionine decarboxylase (EC 4.1.1.50). Genes: speD (ABG79_00401, A0A0R3JVK4), speH (ABG79_01604, A0A0R3JWC2)
  S-adenosyl-L-methionine + H(+) = S-adenosyl 3-(methylsulfanyl)propylamine + CO2 [RHEA:15981]

Pathway: S-adenosylmethioninamine biosynthesis (amine and polyamine biosynthesis) in Caloramator mitchellensis.
